One subsystem of SRR22360831_bin.6 (ParkinsonLab/Chicken_microbiome), a genome-scale metabolic model of Candidatus Gallimonas intestinigallinarum: 8 reactions and 5 genes.

1. ATP:L-aspartate 4-phosphotransferase, EC 2.7.2.4
   ATP + L-Aspartate <=> ADP + 4-Phospho-L-aspartate  (cytosol)

2. L-Aspartate-4-semialdehyde:NADP+ oxidoreductase (phosphorylating), EC 1.2.1.11
   Phosphate + NADP + L-Aspartate4-semialdehyde <=> H+ + NADPH + 4-Phospho-L-aspartate  (cytosol)
   Genes: k141_66526_3381_2371

3. L-Aspartate-4-semialdehyde hydro-lyase (adding pyruvate and cyclizing), EC 4.3.3.7, 4.2.1.52
   Pyruvate + L-Aspartate4-semialdehyde => H2O + H+ + (2S,4S)-4-Hydroxy-2,3,4,5-tetrahydrodipicolinate  (cytosol)
   Genes: k141_66526_2254_1391

4. 2,3,4,5-Tetrahydrodipicolinate:NAD+ oxidoreductase, EC 1.17.1.8, 1.3.1.26
   H+ + NADH + (2S,4S)-4-Hydroxy-2,3,4,5-tetrahydrodipicolinate => H2O + NAD + tetrahydrodipicolinate  (cytosol)
   Genes: k141_66526_1376_639

5. 2,3,4,5-Tetrahydrodipicolinate:NADP+ oxidoreductase, EC 1.17.1.8, 1.3.1.26
   H+ + NADPH + (2S,4S)-4-Hydroxy-2,3,4,5-tetrahydrodipicolinate => H2O + NADP + tetrahydrodipicolinate  (cytosol)
   Genes: k141_66526_1376_639

6. LL-2,6-Diaminoheptanedioate 2-epimerase, EC 5.1.1.7
   LL-2,6-Diaminopimelate <=> meso-2,6-Diaminopimelate  (cytosol)
   Genes: k141_111255_1_717

7. meso-2,6-diaminoheptanedioate carboxy-lyase (L-lysine-forming), EC 4.1.1.20
   H+ + meso-2,6-Diaminopimelate => CO2 + L-Lysine  (cytosol)

8. N-Succinyl-L-2,6-diaminoheptanedioate:2-oxoglutarate amino-transferase, EC 2.6.1.17
   2-Oxoglutarate + N-Succinyl-L-2,6-diaminopimelate <=> L-Glutamate + N-Succinyl-L-2-amino-6-oxopimelate  (cytosol)
   Genes: k141_49176_3865_2978

Subsystem: L-lysine biosynthesis I